DTDP-L-rhamnose biosynthesis in Streptomyces zagrosensis

Class: Carbohydrate biosynthesis. Proteins placed by automatic annotation (unreviewed entries).

Member: dTDP-4-dehydrorhamnose 3,5-epimerase (EC 5.1.3.13). Genes: FHS42_003572 (A0A7W9UZ87)
  dTDP-4-dehydro-6-deoxy-alpha-D-glucose = dTDP-4-dehydro-beta-L-rhamnose [RHEA:16969]
Other members. Genes: FHS42_004333 (A0A7W9QC88)
